# Nucleocytoplasmic transport - Porcisia hertigi
KEGG pathway phet03013
Organism: Porcisia hertigi (Eukaryotes > Protists > Euglenozoa > Kinetoplasts)
Genes are placed on KEGG's reference pathway by orthology. The organism may not use every step.
Class: Genetic Information Processing > Translation

The exchange of molecules between the nucleus and cytoplasm is mediated through nuclear pore complexes (NPCs) embedded in the nuclear envelope. The NPC is composed of highly conserved, distinct structural modules: the inner pore ring, the cytoplasmic and nuclear rings as well as the cytoplasmic filaments and the nuclear basket. Nuclear transport receptors (e.g. importins and exportins) mediate translocation of cargos through the NPC. Cargo proteins harbouring a nuclear export signal (NES) bind to exportins and Ran-GTP to form an export complex in the nucleoplasm. Nuclear export of bulk mRNA is provided by the non-karyopherin transport proteins TAP-p15 in a Ran-GTP-independent manner. Several EJC factors are known to function in mRNA export.

## Genes
JKF63_05386 (94291425): elongation factor 1-alpha [K03231]
JKF63_05387 (94291426): elongation factor 1-alpha [K03231]
JKF63_05388 (94291427): elongation factor 1-alpha [K03231]
JKF63_05389 (94291428): elongation factor 1-alpha [K03231]
JKF63_05390 (94291429): elongation factor 1-alpha [K03231]
JKF63_05391 (94291430): elongation factor 1-alpha [K03231]
JKF63_05392 (94291431): elongation factor 1-alpha [K03231]
JKF63_05393 (94291432): elongation factor 1-alpha [K03231]
JKF63_05394 (94291433): elongation factor 1-alpha [K03231]
JKF63_05395 (94291434): elongation factor 1-alpha [K03231]
JKF63_05396 (94291435): elongation factor 1-alpha [K03231]
JKF63_05397 (94291436): elongation factor 1-alpha [K03231]
JKF63_05398 (94291437): elongation factor 1-alpha [K03231]
JKF63_05401 (94291438): elongation factor 1-alpha [K03231]
JKF63_04122 (94290192): 60S ribosomal export protein NMD3 [K07562]
JKF63_04643 (94290701): GTP-binding nuclear protein Ran [K07936]
JKF63_07580 (94293593): ubiquitin-conjugating enzyme E2 I [K10577]
JKF63_05144 (94291190): ATP-dependent RNA helicase UAP56/SUB2 [K12812; EC 5.6.2.7]
JKF63_04103 (94290173): RNA-binding protein 8A [K12876]
JKF63_03148 (94289246): protein mago nashi [K12877]
JKF63_02851 (94288952): nuclear cap-binding protein subunit 2 [K12883]
JKF63_02361 (94288466): protein transport protein SEC13 [K14004]
JKF63_03350 (94289431): nuclear RNA export factor [K14284]
JKF63_07186 (94293204): NTF2-related export protein 1/2 [K14285]
JKF63_07558 (94293572): exportin-T [K14288]
JKF63_08007 (94294011): exportin-T [K14288]
JKF63_02472 (94288574): exportin-1 [K14290]
JKF63_01646 (94287769): importin subunit beta-1 [K14293]
JKF63_07812 (94293820): mRNA export factor [K14298]
JKF63_02597 (94288699): nuclear pore complex protein Nup62 [K14306]
JKF63_00987 (94287113): nuclear pore complex protein Nup155 [K14312]
JKF63_02910 (94289011): importin subunit alpha-6/7 [K15042]
JKF63_02911 (94289012): importin subunit alpha-6/7 [K15042]
JKF63_03131 (94289229): exportin-2 (importin alpha re-exporter) [K18423]
JKF63_07681 (94293689): exportin-7 [K18460]
JKF63_01230 (94287355): transportin-2 [K18727]
JKF63_06439 (94292466): importin-4 [K20221]
JKF63_02577 (94288679): importin-5 [K20222]
JKF63_00468 (94286596): importin-7 [K20223]
JKF63_06255 (94292282): importin-7 [K20223]
